Dimethylallyl diphosphate biosynthesis in Solitalea longa

Class: Isoprenoid biosynthesis. Proteins placed by automatic annotation (unreviewed entries).

Sub-pathway: dimethylallyl diphosphate from (2E)-4-hydroxy-3-methylbutenyl diphosphate
Step 1 of 1: 4-hydroxy-3-methylbut-2-enyl diphosphate reductase (EC 1.17.7.4). Genes: ispH (C3K47_18360, A0A2S4ZXZ7)
  isopentenyl diphosphate + 2 oxidized [2Fe-2S]-[ferredoxin] + H2O = (2E)-4-hydroxy-3-methylbut-2-enyl diphosphate + 2 reduced [2Fe-2S]-[ferredoxin] + 2 H(+) [RHEA:24488]
  dimethylallyl diphosphate + 2 oxidized [2Fe-2S]-[ferredoxin] + H2O = (2E)-4-hydroxy-3-methylbut-2-enyl diphosphate + 2 reduced [2Fe-2S]-[ferredoxin] + 2 H(+) [RHEA:24825]

Not placed at a step:
Other members. Genes: C3K47_01860 (A0A2S5A9M9)
